EMBL GEMs Halomonas salina B6: Nucleotides
Organism: Halomonas salina B6
3 reactions and 3 genes.
The model file names no subsystems; reactions are grouped by the subsystem or pathway that their identifiers have in BiGG, VMH, KEGG or MetaCyc, so a group may be only a fragment of its pathway.

reaction | equation | compartment | EC | gene rule | PMID
Adenylate kinase | CMP + CTP <-> 2 CDP | cytosol | - | WP_040185410.1 | -
Adenylate kinase | CTP + DCMP <-> CDP + DCDP | cytosol | - | WP_040185410.1 | -
Sulfate adenylyltransferase | ATP + H+ + Sulfate -> Adenosine 5'-phosphosulfate + Diphosphate | cytosol | 2.7.7.4 | WP_040184858.1 and WP_052448667.1 | -